Glyoxylate and dicarboxylate metabolism in unclassified Libanicoccus (metagenomic species pangenome msp_1596)
Subsystem of Gut microbiome atlas model msp_1596, a genome-scale metabolic model of unclassified Libanicoccus (metagenomic species pangenome msp_1596). It holds 5 reactions.
The model file names no subsystems; reactions are grouped by the subsystem or pathway that their identifiers have in BiGG, VMH, KEGG or MetaCyc, so a group may be only a fragment of its pathway.

1. 4-Hydroxy-2-oxoglutarate glyoxylate-lyase (rxn00328), EC 4.1.3.16, 4.1.1.3, 4.1.2.14
   4-Hydroxy-2-oxoglutarate => Pyruvate + Glyoxalate  (cytosol)

2. Formate:NAD+ oxidoreductase (rxn00371), EC 1.2.1.2
   NAD + Formate => NADH + CO2  (cytosol)

3. Glycol:NAD+ oxidoreductase (rxn01305), EC 1.1.1.77
   NAD + 1,2-Ethanediol <=> NADH + H+ + Glycolaldehyde  (cytosol)

4. (R)-3-Hydroxybutanoyl-CoA:NADP+ oxidoreductase (rxn01453), EC 1.1.1.36
   NADPH + H+ + Acetoacetyl-CoA => NADP + (R)-3-Hydroxybutanoyl-CoA  (cytosol)

5. L-Glutamate:ferredoxin oxidoreductase (transaminating) (rxn12822), EC 1.4.7.1
   2-Oxoglutarate + L-Glutamine + 2 H+ + 2 Reducedferredoxin => 2 L-Glutamate + 2 Oxidizedferredoxin  (cytosol)